A KEGG organism pathway
Organism: Montipora foliosa (Eukaryotes > Animals > other Eumetazoa > Cnidarians)
Projected from a reference pathway through KEGG orthologs, so not all of it need apply to this organism.
Only part of this genome's gene assignments is listed here.

Reactions
  Succinate + Quinone => Fumarate + Hydroquinone. Quinone + Succinate <=> Hydroquinone + Fumarate (R02164, EC 1.3.5.1). Catalysed by succinate dehydrogenase (ubiquinone) flavoprotein subunit: 138003417; succinate dehydrogenase (ubiquinone) iron-sulfur subunit: 137998054; succinate dehydrogenase (ubiquinone) cytochrome b560 subunit: 137982089; succinate dehydrogenase (ubiquinone) membrane anchor subunit: 137982090.
  Ubiquinone + NADH + H+ => Ubiquinol + NAD+. Ubiquinone + NADH + H+ + 4 H+ <=> Ubiquinol + NAD+ + 4 H+ (R11945, EC 7.1.1.2). Catalysed by NADH dehydrogenase (ubiquinone) Fe-S protein 1: 138012587; NADH dehydrogenase (ubiquinone) Fe-S protein 2: 137982832; NADH dehydrogenase (ubiquinone) Fe-S protein 3: 137994849; NADH dehydrogenase (ubiquinone) Fe-S protein 7: 137993156; NADH dehydrogenase (ubiquinone) Fe-S protein 8: 137975677; NADH dehydrogenase (ubiquinone) flavoprotein 1: 138004226.
  Ubiquinone + Succinate <=> Ubiquinol + Fumarate (R13223, EC 1.3.5.1). Catalysed by succinate dehydrogenase (ubiquinone) flavoprotein subunit: 138003417; succinate dehydrogenase (ubiquinone) iron-sulfur subunit: 137998054.

Other genes on the map
  137995601: ubiquinol-cytochrome c reductase iron-sulfur subunit [K00411; EC 7.1.1.8]
  138010768: ubiquinol-cytochrome c reductase cytochrome c1 subunit [K00413]
  137970954: ubiquinol-cytochrome c reductase core subunit 2 [K00415]
  137982464: ubiquinol-cytochrome c reductase subunit 6 [K00416]
  138008005: F-type H+-transporting ATPase subunit b [K02127]
  137967781: F-type H+-transporting ATPase subunit c [K02128]
  137992791: F-type H+-transporting ATPase subunit alpha [K02132]
  137967283: F-type H+-transporting ATPase subunit beta [K02133; EC 7.1.2.2]
  137973934: F-type H+-transporting ATPase subunit delta [K02134]
  138011471: F-type H+-transporting ATPase subunit gamma [K02136]
  137996989: F-type H+-transporting ATPase subunit O [K02137]
  137971114: F-type H+-transporting ATPase subunit d [K02138]
  137982497: F-type H+-transporting ATPase subunit g [K02140]
  138004511: V-type H+-transporting ATPase subunit H [K02144]
  137983908: V-type H+-transporting ATPase subunit A [K02145; EC 7.1.2.2]
  137991187: V-type H+-transporting ATPase subunit d [K02146]
  138007312: V-type H+-transporting ATPase subunit B [K02147]
  138001967: V-type H+-transporting ATPase subunit C [K02148]
  137979763: V-type H+-transporting ATPase subunit D [K02149]
  138008380: V-type H+-transporting ATPase subunit E [K02150]
  137968140: V-type H+-transporting ATPase subunit F [K02151]
  137993677: V-type H+-transporting ATPase subunit G [K02152]
  138012974: V-type H+-transporting ATPase subunit a [K02154]
  138000847: V-type H+-transporting ATPase 16kDa proteolipid subunit [K02155]
  137971006: heme o synthase [K02257; EC 2.5.1.141]
  137969723: cytochrome c oxidase assembly protein subunit 11 [K02258]
  138006530: heme a synthase [K02259; EC 1.17.99.9]
  137991001: cytochrome c oxidase subunit 4 [K02263]
  137992499: cytochrome c oxidase subunit 5a [K02264]
  137975543: cytochrome c oxidase subunit 5b [K02265]
  137977463: cytochrome c oxidase subunit 6a [K02266]
  137969506: cytochrome c oxidase subunit 6b [K02267]
  138008429: cytochrome c oxidase subunit 7c [K02272]
  137973120: V-type H+-transporting ATPase 21kDa proteolipid subunit [K03661]
  137999544: V-type H+-transporting ATPase S1 subunit [K03662]
  138002926: NADH:quinone reductase (non-electrogenic) [K03885; EC 1.6.5.9]
  137992843: NADH dehydrogenase (ubiquinone) Fe-S protein 4 [K03937]
  137997373: NADH dehydrogenase (ubiquinone) Fe-S protein 6 [K03939]
  137972139: NADH dehydrogenase (ubiquinone) 1 alpha subcomplex subunit 3 [K03947]
  137992572: NADH dehydrogenase [ubiquinone] 1 alpha subcomplex subunit 6-like [K03950]
  137972982: NADH dehydrogenase (ubiquinone) 1 alpha subcomplex subunit 7 [K03951]
  137968858: NADH dehydrogenase (ubiquinone) 1 alpha subcomplex subunit 8 [K03952]
  137992149: NADH dehydrogenase (ubiquinone) 1 alpha subcomplex subunit 9 [K03953]
  138012632: NADH dehydrogenase (ubiquinone) 1 alpha subcomplex subunit 10 [K03954]
  137970853: NADH dehydrogenase (ubiquinone) 1 alpha/beta subcomplex 1, acyl-carrier protein [K03955]
  137973086: NADH dehydrogenase [ubiquinone] 1 alpha subcomplex subunit 11-like [K03956]
  137973020: NADH dehydrogenase (ubiquinone) 1 beta subcomplex subunit 7 [K03963]
  138009015: NADH dehydrogenase (ubiquinone) 1 beta subcomplex subunit 8 [K03964]
  137974199: NADH dehydrogenase (ubiquinone) 1 beta subcomplex subunit 9 [K03965]
  137971252: NADH dehydrogenase (ubiquinone) 1 beta subcomplex subunit 10 [K03966]
  137990824: cytochrome c [K08738]
  137992184: NADH dehydrogenase (ubiquinone) 1 alpha subcomplex subunit 13 [K11353]
  138004024: nucleosome-remodeling factor 38 kDa subunit [K11726; EC 3.6.1.1]

This pathway is Oxidative phosphorylation - Montipora foliosa.
KEGG pathway mfoo00190
Class: Metabolism > Energy metabolism

Modules complete in this genome
  Succinate dehydrogenase (ubiquinone) (M00148)
